Organism: Enteractinococcus helveticum. Proteins placed by automatic annotation (unreviewed entries).

Sub-pathway: CoA from (R)-pantothenate
Step 1 of 5: pantothenate kinase (EC 2.7.1.33). Genes: coaA (A6F49_15890, A0A1B7LX30)
  (R)-pantothenate + ATP = (R)-4'-phosphopantothenate + ADP + H(+) [RHEA:16373]
Step 3 of 5: phosphopantothenoylcysteine decarboxylase (EC 4.1.1.36); phosphopantothenate--cysteine ligase (CTP) (EC 6.3.2.5). Genes: coaBC (A6F49_10635, A0A1B7LZJ1)
  N-[(R)-4-phosphopantothenoyl]-L-cysteine + H(+) = (R)-4'-phosphopantetheine + CO2 [RHEA:16793]
  (R)-4'-phosphopantothenate + L-cysteine + CTP = N-[(R)-4-phosphopantothenoyl]-L-cysteine + CMP + diphosphate + H(+) [RHEA:19397]
Step 4 of 5: pantetheine-phosphate adenylyltransferase (EC 2.7.7.3). Genes: coaD (A6F49_02160, A0A1B7LUV4)
  (R)-4'-phosphopantetheine + ATP + H(+) = 3'-dephospho-CoA + diphosphate [RHEA:19801]
Step 5 of 5: dephospho-CoA kinase (EC 2.7.1.24). Genes: coaE (A6F49_13690, A0A1B7LXB4)
  3'-dephospho-CoA + ATP = ADP + CoA + H(+) [RHEA:18245]

Pathway: coenzyme A biosynthesis (cofactor biosynthesis) in Enteractinococcus helveticum.
